One subsystem of 2591848.3 (emmamglass/ProbioticsAndWomensHealth), a genome-scale metabolic model of Tsukamurella sputi: 12 reactions and 22 genes.
The model file names no subsystems; reactions are grouped by the subsystem or pathway that their identifiers have in BiGG, VMH, KEGG or MetaCyc, so a group may be only a fragment of its pathway.
The model names genes by KEGG entries, such as fbl:Fbal_2260. These are probably homologs, not this organism's own genes.

reaction | equation | compartment | EC | gene rule | PMID
Complex_II | Q + Succinate <-> QH2 + Fumarate | cytosol | 1.3.5.1 | fbl:Fbal_2260 or tsm:ASU32_18225 or caba:SBC2_75270 or tsm:ASU32_18220 or tsm:ASU32_18235 or tsm:ASU32_18230 | -
Fumarate Hydratase | L-Malate <-> H2O + Fumarate | cytosol | 4.2.1.2 | tsm:ASU32_05925 or tsm:ASU32_05950 | -
Succinate Thiokinase | ATP + CoA + Succinate <-> ADP + Phosphate + Succinyl-CoA | cytosol | 6.2.1.5 | tsm:ASU32_04910 or tsm:ASU32_04915 | -
2-oxoacid dehydrogenase family protein | Succinyl-CoA + Dihydrolipoamide-E <-> S-Succinyldihydrolipoamide-E + CoA | cytosol | 2.3.1.61 | tsm:ASU32_14935 | -
2-oxoglutarate dehydrogenase E1 component, putative / oxoglutarate decarboxylase, putative / alpha-ketoglutaric dehydrogenase, putative | 3-Carboxy-1-hydroxypropyl-ThPP + Enzyme N6-(lipoyl)lysine <-> TPP + S-Succinyldihydrolipoamide-E | cytosol | 1.2.4.2 | bsd:BLASA_3982 or cox:E0W60_21115 | -
2-Oxoglutarate Dehydrogenase E1 Component, Putative / Oxoglutarate Decarboxylase, Putative / Alpha-Ketoglutaric Dehydrogenase, Putative | 2-Oxoglutarate + TPP + H+ -> 3-Carboxy-1-hydroxypropyl-ThPP + CO2 | cytosol | 1.2.4.2 | bsd:BLASA_3982 or cox:E0W60_21115 | -
Pyruvic Carboxylase | ATP + Pyruvate + H2CO3 -> ADP + Phosphate + Oxaloacetate + H+ | cytosol | 6.4.1.1 | tpr:Tpau_0937 | -
Citrate Synthase | H2O + Acetyl-CoA + Oxaloacetate -> CoA + H+ + Citrate | cytosol | 2.3.3.1, 2.3.3.16, 2.3.3.3 | tsm:ASU32_09365 or sast:CD934_07935 or tsm:ASU32_04555 or tsm:ASU32_04515 or rop:ROP_30450 or tsm:ASU32_09360 | -
Aconitate Hydratase | Citrate <-> H2O + cis-Aconitate | cytosol | 4.2.1.3, 4.2.1.4 | tsm:ASU32_11275 | -
Aconitate Hydratase, Cytoplasmic, Putative / Citrate Hydro-Lyase/Aconitase, Putative | cis-Aconitate + H2O <-> Isocitrate | cytosol | 4.2.1.3 | tsm:ASU32_11275 | -
Isocitrate:Nadp+ Oxidoreductase | NADP + Isocitrate <-> NADPH + H+ + Oxalosuccinate | cytosol | 1.1.1.42 | tsm:ASU32_12250 | -
IDH (ambiguous) | Oxalosuccinate + H+ -> CO2 + 2-Oxoglutarate | cytosol | 1.1.1.42, 4.1.1.- | tsm:ASU32_12250 | -

Subsystem: Citrate cycle (TCA cycle)